MapMan bin: Protein biosynthesis > organelle machinery > mitochondrial ribosome > large ribosomal subunit proteome > component mtRPL17
Species: Chlamydomonas reinhardtii
Database: MapMan bin assignment (PLAZA 5.0)
Identifier: 17.7.1.1.16
Parent bin: Protein biosynthesis > organelle machinery > mitochondrial ribosome > large ribosomal subunit proteome

Genes assigned to this bin (1):
- CHLRE_03g181350v5 (uncharacterized protein)
